LPS lipid A biosynthesis in Deinococcus budaensis

Class: Bacterial outer membrane biogenesis. Proteins placed by automatic annotation (unreviewed entries).

Member: UDP-N-acetylglucosamine diphosphorylase (EC 2.7.7.23); glucosamine-1-phosphate N-acetyltransferase (EC 2.3.1.157). Genes: glmU (HNQ09_001066, A0A7W8GDN8)
  N-acetyl-alpha-D-glucosamine 1-phosphate + UTP + H(+) = UDP-N-acetyl-alpha-D-glucosamine + diphosphate [RHEA:13509]
  alpha-D-glucosamine 1-phosphate + acetyl-CoA = N-acetyl-alpha-D-glucosamine 1-phosphate + CoA + H(+) [RHEA:13725]
